Organism: Chania multitudinisentens RB-25. Proteins placed by automatic annotation (unreviewed entries).

Sub-pathway: 4-methyl-5-(2-phosphoethyl)-thiazole from 5-(2-hydroxyethyl)-4-methylthiazole
Step 1 of 1: hydroxyethylthiazole kinase (EC 2.7.1.50). Genes: thiM (Z042_04860, W0L5M6)
  5-(2-hydroxyethyl)-4-methylthiazole + ATP = 4-methyl-5-(2-phosphooxyethyl)-thiazole + ADP + H(+) [RHEA:24212]

Sub-pathway: thiamine phosphate from 4-amino-2-methyl-5-diphosphomethylpyrimidine and 4-methyl-5-(2-phosphoethyl)-thiazole
Step 1 of 1: thiamine phosphate synthase (EC 2.5.1.3). Genes: thiE (Z042_13545, W0LDR6)
  2-[(2R,5Z)-2-carboxy-4-methylthiazol-5(2H)-ylidene]ethyl phosphate + 4-amino-2-methyl-5-(diphosphooxymethyl)pyrimidine + 2 H(+) = thiamine phosphate + CO2 + diphosphate [RHEA:47844]
  2-(2-carboxy-4-methylthiazol-5-yl)ethyl phosphate + 4-amino-2-methyl-5-(diphosphooxymethyl)pyrimidine + 2 H(+) = thiamine phosphate + CO2 + diphosphate [RHEA:47848]
  4-methyl-5-(2-phosphooxyethyl)-thiazole + 4-amino-2-methyl-5-(diphosphooxymethyl)pyrimidine + H(+) = thiamine phosphate + diphosphate [RHEA:22328]

Sub-pathway: thiamine phosphate from thiamine
Step 1 of 1: thiamine kinase (EC 2.7.1.89). Genes: thiK (Z042_23520, W0LIR8)
  thiamine + ATP = thiamine phosphate + ADP + H(+) [RHEA:12012]

Sub-pathway: thiamine diphosphate from thiamine phosphate
Step 1 of 1: thiamine-phosphate kinase (EC 2.7.4.16). Genes: thiL (Z042_18790, W0LC61)
  thiamine phosphate + ATP = thiamine diphosphate + ADP [RHEA:15913]

Not placed at a step:
Member: tRNA uracil 4-sulfurtransferase (EC 2.8.1.4). Genes: thiI (Z042_18820, W0LGD1)
  [ThiI sulfur-carrier protein]-S-sulfanyl-L-cysteine + a uridine in tRNA + 2 reduced [2Fe-2S]-[ferredoxin] + ATP + H(+) = [ThiI sulfur-carrier protein]-L-cysteine + a 4-thiouridine in tRNA + 2 oxidized [2Fe-2S]-[ferredoxin] + AMP + diphosphate [RHEA:24176]
  [ThiS sulfur-carrier protein]-C-terminal Gly-Gly-AMP + S-sulfanyl-L-cysteinyl-[cysteine desulfurase] + AH2 = [ThiS sulfur-carrier protein]-C-terminal-Gly-aminoethanethioate + L-cysteinyl-[cysteine desulfurase] + A + AMP + 2 H(+) [RHEA:43340]
Member: phosphomethylpyrimidine synthase (EC 4.1.99.17). Genes: thiC (Z042_13550, W0LF17)
  5-amino-1-(5-phospho-beta-D-ribosyl)imidazole + S-adenosyl-L-methionine = 4-amino-2-methyl-5-(phosphooxymethyl)pyrimidine + CO + 5'-deoxyadenosine + formate + L-methionine + 3 H(+) [RHEA:24840]
Member: thiazole synthase (EC 2.8.1.10). Genes: thiG (Z042_13530, W0L9Z2)
  [ThiS sulfur-carrier protein]-C-terminal-Gly-aminoethanethioate + 2-iminoacetate + 1-deoxy-D-xylulose 5-phosphate = [ThiS sulfur-carrier protein]-C-terminal Gly-Gly + 2-[(2R,5Z)-2-carboxy-4-methylthiazol-5(2H)-ylidene]ethyl phosphate + 2 H2O + H(+) [RHEA:26297]
Other members. Genes: Z042_04855 (W0LAK7)

Pathway: thiamine diphosphate biosynthesis (cofactor biosynthesis) in Chania multitudinisentens RB-25.
